Organism: Sus scrofa

Inferred computationally, by protein orthology, from the curated human pathway; names of forms and residue numbers follow that pathway's proteins.

Steps in order:

Step 1. GRB2-1 binds SOS1
Inputs: SOS1 + GRB2-1
Outputs: GRB2-1:SOS1
Takes place in: cytosol
Where:
  GRB2-1:SOS1 = complex of SOS1, GRB2-1
PMID: 8479541
Leads to: step 2
Leads on, in another pathway, to: GRB2-1:SOS1 binds p-3Y-SHC1; GRB2-1:SOS1 binds p-IRS1,p-IRS2; GRB2-1:SOS1 binds p-Y427-SHC1; GRB2:SOS1 binds to phosphorylated SHC1 in complex with EGFR; GRB2-1:SOS1 binds p-Y-SHC; Phosphorylated SHC recruits GRB2:SOS1

Step 2. GRB2:SOS1 complex binds to EGF:EGFR complex
Inputs: EGF-like ligands:p-6Y EGFR dimer [plasma membrane] + GRB2-1:SOS1 [cytosol]
Outputs: EGF-like ligands:p-6Y-EGFR:GRB2:SOS1 [plasma membrane]
Where:
  EGF-like ligands:p-6Y EGFR dimer = complex of 2 EGF-like ligands, 2 p-6Y-EGFR
  EGF-like ligands = any of EGF(971-1023), TGFA(40-89), AREG(101-187), BTC(32-111), EREG(63-108), HBEGF(63-148)
  p-6Y-EGFR: with O4'-phospho-L-tyrosine at 1016, O4'-phospho-L-tyrosine at 1069, O4'-phospho-L-tyrosine at 1092, O4'-phospho-L-tyrosine at 1110, O4'-phospho-L-tyrosine at 1172, O4'-phospho-L-tyrosine at 1197
  EGF-like ligands:p-6Y-EGFR:GRB2:SOS1 = complex of EGF-like ligands:p-6Y EGFR dimer, GRB2-1:SOS1
PMID: 7518560, 7527043
Follows, from another pathway: EGFR autophosphorylation; Phosphorylation of EGFR by SRC kinase
Leads to: step 3
Leads on, in another pathway, to: RAS GEFs promote RAS nucleotide exchange

Step 3. SOS1-mediated nucleotide exchange of RAS (EGF:EGFR:GRB2:SOS1)
Inputs: GTP [cytosol] + p21 RAS:GDP [plasma membrane]
Outputs: GDP [cytosol] + p21 RAS:GTP [plasma membrane]
Catalysed by: EGF-like ligands:p-6Y-EGFR:GRB2:SOS1 [plasma membrane], guanyl-nucleotide exchange factor activity (active unit: SOS1)
Where:
  p21 RAS:GDP = complex of GDP, mature p21 RAS
  mature p21 RAS = any of S-Farn-Me-PalmS KRAS4A, S-Farn-Me PalmS NRAS, S-Farn-Me-2xPalmS HRAS
  S-Farn-Me-PalmS KRAS4A: with S-farnesyl-L-cysteine methyl ester at 186, S-palmitoyl-L-cysteine at 180
  S-Farn-Me PalmS NRAS: with S-farnesyl-L-cysteine methyl ester at 186, S-palmitoyl-L-cysteine at 181
  S-Farn-Me-2xPalmS HRAS: with S-farnesyl-L-cysteine methyl ester at 186, S-palmitoyl-L-cysteine at 181, S-palmitoyl-L-cysteine at 184
  p21 RAS:GTP = complex of GTP, mature p21 RAS
PMID: 8493579

Participating genes (12): AREG, BTC, EGF, EGFR, EREG, GRB2, HBEGF, HRAS, KRAS, NRAS, SOS1, TGFA

These steps make up the pathway: GRB2 events in EGFR signaling
Reactome R-SSC-179812

Part of: Signaling by EGFR

PMID: 11498013, 11706405